16bestgem Heterosigma akashiwo: cholesterol biosynthesis (diatoms)
Organism: Heterosigma akashiwo
6 reactions and 11 genes.

1. sterol,NADPH:oxygen oxidoreductase (14-methyl cleaving)
   3 dioxygen + 3 a reduced [NADPH-hemoprotein reductase] + 4α,14α-dimethyl-5α-cholesta-8,24-dien-3β-ol => 4 H2O + 3 an oxidized [NADPH-hemoprotein reductase] + H+ + 4α-methyl-5α-cholesta-8,14,24-trien-3β-ol + formate  (cytosol)
   Genes: (H_akashiwo_Contig1693_2_1) or (H_akashiwo_Contig98_33_1)

2. sterol,NADPH:oxygen oxidoreductase (14-methyl cleaving)
   4α-methyl-5α-cholesta-8,14,24-trien-3β-ol + NADPH + H+ => 4α-methyl-zymosterol + NADP+  (cytosol)
   Genes: (H_akashiwo_Contig2208_11_1) or (H_akashiwo_Contig91_12_1)

3. 4-methylsterol monooxygenase
   4α-methyl-zymosterol + 3 dioxygen + 6 a ferrocytochrome b5 + 5 H+ => 4α-carboxy-5α-cholesta-8,24-dien-3β-ol + 6 a ferricytochrome b5 + 4 H2O  (cytosol)
   Genes: H_akashiwo_Contig78_25_1

4. RXN-11887
   5α-cholesta-7,24-dien-3β-ol + 2 a ferrocytochrome b5 + dioxygen + 2 H+ => 7-dehydrodesmosterol + 2 a ferricytochrome b5 + 2 H2O  (cytosol)
   Genes: H_akashiwo_Contig2558_7_1

5. RXN66-27
   7-dehydrodesmosterol + NADPH + H+ => desmosterol + NADP+  (cytosol)
   Genes: (H_akashiwo_Contig1477_11_2) or (H_akashiwo_Contig3203_2_1)

6. rxn01063
   desmosterol + NADPH + H+ => cholesterol + NADP+  (cytosol)
   Genes: (H_akashiwo_Contig1329_3_1) or (H_akashiwo_Contig3196_7_1) or (H_akashiwo_Contig2613_8_1)